KBase model GCF_000191585.1: Vitamin B6 metabolism
Organism: Methanobacterium lacus
5 reactions and 4 genes.
The model file names no subsystems; reactions are grouped by the subsystem or pathway that their identifiers have in BiGG, VMH, KEGG or MetaCyc, so a group may be only a fragment of its pathway.

1. Pyridoxamine-5'-phosphate:oxygen oxidoreductase (deaminating), EC 1.4.3.5
   H2O + O2 + Pyridoxamine phosphate -> NH3 + Pyridoxal phosphate + H2O2  (cytosol)
   Genes: METBO_RS08845

2. O-Phospho-4-hydroxy-L-threonine phospho-lyase (adding water), EC 4.2.3.1
   H2O + 4-(Phosphonooxy)-threonine -> Phosphate + 4-Hydroxy-L-threonine  (cytosol)
   Genes: thrC

3. Pyridoxal 5-phosphate synthase
   L-Glutamine + Glyceraldehyde3-phosphate + D-Ribulose5-phosphate -> 3 H2O + Phosphate + Pyridoxal phosphate + L-Glutamate + H+  (cytosol)
   Genes: pdxT or pdxS

4. Pyridoxine 5-phosphate:oxygen oxidoreductase (deaminating), EC 1.4.3.5
   O2 + Pyridoxine phosphate -> Pyridoxal phosphate + H2O2  (cytosol)
   Genes: METBO_RS08845

5. Pyridoxamine:pyruvate aminotransferase, EC 2.6.1.30
   Pyruvate + PM -> L-Alanine + Pyridoxal  (cytosol)